A KEGG organism pathway
Organism: Acidovorax facilis (Prokaryotes > Bacteria > Betaproteobacteria > Acidovorax)
Genes are placed on KEGG's reference pathway by orthology. The organism may not use every step.
Only part of this genome's gene assignments is listed here.

Genes
* ligA (ACN9MJ_13870): DNA ligase (NAD+) [K01972; EC 6.5.1.2]
* dnaB (ACN9MJ_18365): replicative DNA helicase [K02314; EC 5.6.2.3]
* dnaG (ACN9MJ_17375): DNA primase [K02316; EC 2.7.7.101]
* polA (ACN9MJ_19025): DNA polymerase I [K02335; EC 2.7.7.7]
* dnaE (ACN9MJ_11255): DNA polymerase III subunit alpha [K02337; EC 2.7.7.7]
* dnaN (ACN9MJ_00010): DNA polymerase III subunit beta [K02338; EC 2.7.7.7]
* dnaX (ACN9MJ_16605): DNA polymerase III subunit gamma/tau [K02343; EC 2.7.7.7]
* ssb (ACN9MJ_24690): single-strand DNA-binding protein [K03111]
* rnhB (ACN9MJ_16810): ribonuclease HII [K03470; EC 3.1.26.4]

Name of this pathway: DNA replication - Acidovorax facilis
KEGG pathway afac03030
Class: Genetic Information Processing > Replication and repair
